Organism: Rudanella paleaurantiibacter. Proteins placed by automatic annotation (unreviewed entries).

Other members. Genes: nirB (F5984_09170, A0A7J5TZW7)

Pathway: nitrate reduction (assimilation) (nitrogen metabolism) in Rudanella paleaurantiibacter.
